Solute transport > carrier-mediated transport (part 2 of 2)
Eucalyptus grandis, MapMan bin assignment (PLAZA 5.0)

Identifier: 24.2
Parent bin: Solute transport
Child terms with annotated genes: Solute transport > carrier-mediated transport > DMT superfamily (159); Solute transport > carrier-mediated transport > OPT family (43); Solute transport > carrier-mediated transport > ZIP family (22); Solute transport > carrier-mediated transport > VIT family (15); Solute transport > carrier-mediated transport > solute transporter (MTCC) (76); Solute transport > carrier-mediated transport > maltose transporter (MEX) (1); Solute transport > carrier-mediated transport > anion channel / anion:proton antiporter (CLC) (13); Solute transport > carrier-mediated transport > nucleoside transporter (ENT) (8); Solute transport > carrier-mediated transport > phosphate transporter (PHT2) (2); Solute transport > carrier-mediated transport > glycerate:glycolate transporter (PLGG1) (1); Solute transport > carrier-mediated transport > potassium/sodium cation transporter (HKT) (8); Solute transport > carrier-mediated transport > MFS superfamily (296); Solute transport > carrier-mediated transport > manganese/calcium cation transporter (BICAT) (6); Solute transport > carrier-mediated transport > fatty acid transporter (FAX) (2); Solute transport > carrier-mediated transport > MPC pyruvate carrier complex (5); Solute transport > carrier-mediated transport > plastidial nitrite transporter (NITR2) (1); Solute transport > carrier-mediated transport > plastidial iron permease (PIC1) (1); Solute transport > carrier-mediated transport > choline transporter (CHER/CTL1) (1); Solute transport > carrier-mediated transport > APC superfamily (201); Solute transport > carrier-mediated transport > MOP superfamily (96); Solute transport > carrier-mediated transport > BART superfamily (35); Solute transport > carrier-mediated transport > TOC superfamily (62); Solute transport > carrier-mediated transport > IT superfamily (24); Solute transport > carrier-mediated transport > CPA superfamily (30); Solute transport > carrier-mediated transport > CDF superfamily (46)

Solute transport > carrier-mediated transport > MFS superfamily, continued:
LOC104455594, LOC104455604, LOC104455762, LOC104455777, LOC104455819, LOC104455846, LOC104456102, LOC104456103, LOC104456104, LOC104456105, LOC104456106, LOC104456255, LOC104456848, LOC104456866, LOC104456874, LOC104457045, LOC104457051, LOC104457054, LOC104457068, LOC108953809, LOC120285965

Solute transport > carrier-mediated transport > manganese/calcium cation transporter (BICAT) (6):
- LOC104414391 (protein PAM71-homolog, chloroplastic)
- LOC104422090 (GDT1-like protein 5)
- LOC104433294 (GDT1-like protein 4)
- LOC104441698 (GDT1-like protein 1, chloroplastic)
- LOC104453811 (GDT1-like protein 4)
- LOC104456936 (GDT1-like protein 4)

Solute transport > carrier-mediated transport > fatty acid transporter (FAX) (2):
LOC104436364, LOC104450233

Solute transport > carrier-mediated transport > MPC pyruvate carrier complex (5):
LOC104422233, LOC104424607, LOC104426177, LOC104429609, LOC104450265

Solute transport > carrier-mediated transport > plastidial nitrite transporter (NITR2) (1):
LOC104419048

Solute transport > carrier-mediated transport > plastidial iron permease (PIC1) (1):
LOC104445131

Solute transport > carrier-mediated transport > choline transporter (CHER/CTL1) (1):
- LOC104448423 (choline transporter protein 1)

Solute transport > carrier-mediated transport > APC superfamily (201):
Eucgr.H05097, LOC104453517, LOC104441701, Eucgr.H05103, Eucgr.C02871, Eucgr.F03657, LOC104426386, LOC104422594, LOC104415709, LOC104453948, Eucgr.L02822, Eucgr.A01694, LOC104416201, LOC104441638, LOC104450480, LOC104450391, LOC104433906, LOC104433203, LOC104423124, LOC104417505, LOC104450915, Eucgr.L01721, LOC104453620, LOC104430200, Eucgr.H03891,
Eucgr.J00134, LOC104450536, Eucgr.E02481, LOC104426608, LOC104434019, Eucgr.C03880, LOC104450045, LOC104429883, Eucgr.G02009, LOC104440623, Eucgr.K01905, LOC104453111, LOC104440600, Eucgr.H02105, LOC104425243, LOC104440352, LOC104441640, LOC104437694, LOC104430696, Eucgr.L02171, LOC104449083, LOC104422310, LOC104453582, LOC104420616, Eucgr.A01699,
LOC104454454, LOC104443267, LOC104453456, LOC104455855, LOC104418384, LOC104415991, LOC104443257, LOC104423630, LOC104448908, LOC104422682, LOC104421143, LOC104453583, LOC104440289, Eucgr.J02298, LOC104423152, Eucgr.H05106, LOC104424728, Eucgr.E01215, LOC104426197, LOC104452370, Eucgr.I02282, LOC104415739, LOC104419925, LOC104456960, Eucgr.L01999,
Eucgr.H04099, Eucgr.A01695, Eucgr.J02300, LOC104456810, LOC104456616, LOC104457372, LOC104449217, Eucgr.H00553, LOC104421772, Eucgr.F02192, LOC104433785, LOC104418552, LOC104418651, LOC104419462, LOC104425552, LOC104415813, LOC104430384, LOC104426293, LOC104450525, LOC104450529, LOC104448909, LOC104450921, LOC104440291, Eucgr.H05108, LOC104453458,
LOC104418083, Eucgr.A01696, LOC104415275, LOC104453418, LOC104452202, Eucgr.H05109, LOC104432918, Eucgr.C03865, LOC104444219, LOC104454384, LOC104419923, LOC104440892, LOC104433161, LOC104446157, LOC104453457, LOC104453581, Eucgr.L01818, Eucgr.G01992, LOC104454211, LOC104433552, LOC104425300, LOC104423925, Eucgr.A00710, LOC104426187, LOC104440719,
LOC104421261, LOC104417372, Eucgr.C03866, LOC104434069, LOC104444147, LOC104454118, LOC104438828, LOC104450042, LOC104449358, LOC104450914, LOC104440368, LOC104456812, LOC104450533, LOC104418474, LOC104449246, LOC104447763, LOC104423922, Eucgr.C03653, LOC104414759, LOC104440716, Eucgr.A01693, Eucgr.H03888, LOC104417929, LOC104434070, LOC104454359,
LOC104415996, Eucgr.F01731, Eucgr.L01436, LOC104444131, LOC104448069, LOC104447804, LOC104454117, LOC104426454, Eucgr.H05105, LOC104450389, LOC104435295, LOC104419908, Eucgr.C03884, LOC104419164, LOC104419924, Eucgr.F03824, LOC104423145, LOC104441531, LOC104434020, Eucgr.K01532, LOC104423226, LOC104442343, LOC104438495, LOC104440717, Eucgr.H04105,
LOC104453489, LOC104456304, LOC104452012, LOC104450604, LOC104420700, LOC104418554, LOC104444078, LOC104435494, LOC104418981, LOC104447831, LOC104454435, LOC104449285, LOC104445815, LOC104456811, Eucgr.F04325, LOC104416002, LOC104415988, Eucgr.F02003, LOC104433293, LOC104417507, LOC104420998, LOC104444222, LOC104437737, LOC104451767, LOC104445814,
LOC104418933

Solute transport > carrier-mediated transport > MOP superfamily (96):
Eucgr.A02048, Eucgr.C00965, Eucgr.C02272, Eucgr.C02273, Eucgr.C02400, Eucgr.C02409, Eucgr.C02411, Eucgr.D01922, Eucgr.D01972, Eucgr.F00271, Eucgr.F00275, Eucgr.F00276, Eucgr.F00278, Eucgr.F00505, Eucgr.F00506, Eucgr.F00509, Eucgr.I01314, Eucgr.J03200, Eucgr.L00936, Eucgr.L02464, Eucgr.L02523, Eucgr.L02538, Eucgr.L02539, Eucgr.L03433, Eucgr.L03585,
LOC104415164, LOC104415413, LOC104415425, LOC104415751, LOC104416338, LOC104416372, LOC104416383, LOC104416416, LOC104416632, LOC104418811, LOC104418873, LOC104419018, LOC104421517, LOC104422826, LOC104423689, LOC104423690, LOC104424390, LOC104425105, LOC104425317, LOC104425812, LOC104426174, LOC104429290, LOC104430771, LOC104432348, LOC104433170,
LOC104433171, LOC104433172, LOC104433174, LOC104433175, LOC104433176, LOC104433506, LOC104433507, LOC104433508, LOC104433509, LOC104434201, LOC104435495, LOC104437431, LOC104437433, LOC104437435, LOC104437438, LOC104439678, LOC104439693, LOC104441396, LOC104441397, LOC104441801, LOC104441844, LOC104442466, LOC104442912, LOC104443419, LOC104443438,
LOC104443459, LOC104443474, LOC104445285, LOC104445893, LOC104447997, LOC104448083, LOC104448468, LOC104448469, LOC104448719, LOC104449068, LOC104449210, LOC104449535, LOC104451242, LOC104451243, LOC104451519, LOC104453371, LOC104454409, LOC104454656, LOC104454660, LOC104455665, LOC120286184

Solute transport > carrier-mediated transport > BART superfamily (35):
- Eucgr.B00948
- Eucgr.C00078
- Eucgr.E00495
- Eucgr.E03440
- Eucgr.J02569
- Eucgr.L03400
- LOC104416514 (auxin efflux carrier component 2)
- LOC104419346 (auxin efflux carrier component 8)
- LOC104419550 (protein PIN-LIKES 3)
- LOC104419551 (protein PIN-LIKES 3)
- LOC104419566 (protein PIN-LIKES 7)
- LOC104421720 (probable sodium/metabolite cotransporter BASS4, chloroplastic)
- LOC104422129 (protein PIN-LIKES 2)
- LOC104422855 (uncharacterized LOC104422855)
- LOC104422866 (protein PIN-LIKES 3)
- LOC104425134 (protein PIN-LIKES 6)
- LOC104425679 (probable sodium/metabolite cotransporter BASS3, chloroplastic)
- LOC104425836 (auxin efflux carrier component 1)
- LOC104426795 (auxin efflux carrier component 5)
- LOC104426804 (auxin efflux carrier component 5)
- LOC104433197 (auxin efflux carrier component 4)
- LOC104433991 (probable sodium/metabolite cotransporter BASS4, chloroplastic)
- LOC104434793 (auxin efflux carrier component 5)
- LOC104436633 (sodium/pyruvate cotransporter BASS2, chloroplastic)
- LOC104441317 (protein PIN-LIKES 3)
- LOC104443747 (probable sodium/metabolite cotransporter BASS5, chloroplastic)
- LOC104443944 (probable auxin efflux carrier component 1b)
- LOC104450062 (probable sodium/metabolite cotransporter BASS1, chloroplastic)
- LOC104450880 (auxin efflux carrier component 6)
- LOC104453716 (auxin efflux carrier component 3)
- LOC104453733 (protein PIN-LIKES 2)
- LOC104455763 (glucose-6-phosphate isomerase 1, chloroplastic)
- LOC104455764 (auxin efflux carrier component 5)
- LOC104456932 (auxin efflux carrier component 5)
- LOC108953821 (probable sodium/metabolite cotransporter BASS6, chloroplastic)

Solute transport > carrier-mediated transport > TOC superfamily (62):
- Eucgr.B00063
- Eucgr.B00362
- Eucgr.B00363
- Eucgr.F01609
- Eucgr.F04269
- Eucgr.F04274
- Eucgr.K02673
- Eucgr.K02674
- Eucgr.K02683
- Eucgr.K02688
- Eucgr.K02694
- Eucgr.K02696
- Eucgr.L01941
- Eucgr.L02182
- Eucgr.L02615
- Eucgr.L03546
- LOC104415615 (bidirectional sugar transporter SWEET17)
- LOC104415616 (bidirectional sugar transporter SWEET16)
- LOC104415645 (bidirectional sugar transporter N3)
- LOC104417577 (bidirectional sugar transporter SWEET9)
- LOC104417733 (bidirectional sugar transporter N3)
- LOC104417734 (bidirectional sugar transporter N3)
- LOC104417737 (bidirectional sugar transporter N3)
- LOC104418950 (uncharacterized LOC104418950)
- LOC104422597 (bidirectional sugar transporter SWEET4)
- LOC104423893 (bidirectional sugar transporter SWEET4)
- LOC104423895 (bidirectional sugar transporter SWEET6b)
- LOC104423900 (bidirectional sugar transporter SWEET4)
- LOC104425751 (bidirectional sugar transporter N3)
- LOC104426112 (bidirectional sugar transporter SWEET12)
- LOC104426113 (bidirectional sugar transporter SWEET12)
- LOC104426118 (bidirectional sugar transporter SWEET12)
- LOC104426131 (bidirectional sugar transporter SWEET12)
- LOC104427778 (bidirectional sugar transporter SWEET12)
- LOC104427782 (bidirectional sugar transporter SWEET12)
- LOC104429640 (bidirectional sugar transporter SWEET1)
- LOC104429641 (bidirectional sugar transporter SWEET1)
- LOC104429642 (bidirectional sugar transporter SWEET1)
- LOC104434207 (bidirectional sugar transporter SWEET14)
- LOC104434215 (bidirectional sugar transporter SWEET14-like)
- LOC104434306 (bidirectional sugar transporter SWEET5)
- LOC104436943 (sulfite exporter TauE/SafE family protein 3)
- LOC104436944 (sulfite exporter TauE/SafE family protein 3)
- LOC104437756 (sulfite exporter TauE/SafE family protein 3)
- LOC104438049 (bidirectional sugar transporter SWEET3)
- LOC104438693 (sulfite exporter TauE/SafE family protein 4)
- LOC104439203 (bidirectional sugar transporter SWEET5)
- LOC104440835 (bidirectional sugar transporter SWEET2a)
- LOC104441145 (sulfite exporter TauE/SafE family protein 2)
- LOC104441146 (sulfite exporter TauE/SafE family protein 5)
- LOC104443093 (bidirectional sugar transporter SWEET4)
- LOC104448611 (bidirectional sugar transporter SWEET2)
- LOC104449640 (bidirectional sugar transporter SWEET1)
- LOC104449877 (sulfite exporter TauE/SafE family protein 3)
- LOC104450064 (bidirectional sugar transporter SWEET2)
- LOC104450882 (bidirectional sugar transporter SWEET1)
- LOC104451967 (bidirectional sugar transporter SWEET1)
- LOC104451968 (bidirectional sugar transporter SWEET1)
- LOC104452328 (bidirectional sugar transporter SWEET1)
- LOC104452329 (bidirectional sugar transporter SWEET1)
- LOC104452330 (bidirectional sugar transporter SWEET1)
- LOC104456870 (sulfite exporter TauE/SafE family protein 3)

Solute transport > carrier-mediated transport > IT superfamily (24):
- LOC104419373 (phosphate transporter PHO1 homolog 9)
- LOC104445634 (tonoplast dicarboxylate transporter)
- LOC104424433 (silicon efflux transporter LSI2)
- LOC104456087 (phosphate transporter PHO1)
- Eucgr.I01965
- LOC104414467 (phosphate transporter PHO1)
- LOC104416091 (phosphate transporter PHO1)
- Eucgr.L02577
- LOC104419379 (phosphate transporter PHO1 homolog 9)
- Eucgr.H00142
- LOC104421518 (dicarboxylate transporter 1, chloroplastic)
- LOC104453147 (sodium/proton antiporter 1)
- Eucgr.H03221
- LOC104448491 (silicon efflux transporter LSI2)
- LOC104419377 (phosphate transporter PHO1 homolog 9)
- Eucgr.G00873
- LOC104453842 (phosphate transporter PHO1 homolog 1)
- LOC104433320 (phosphate transporter PHO1 homolog 1)
- LOC104433434 (phosphate transporter PHO1 homolog 10)
- LOC104419375 (phosphate transporter PHO1 homolog 9)
- Eucgr.L01902
- LOC104448499 (silicon efflux transporter LSI3)
- LOC104424432 (silicon efflux transporter LSI2)
- LOC104448429 (silicon efflux transporter LSI2)

Solute transport > carrier-mediated transport > CPA superfamily (30):
LOC104455917, LOC104456830, LOC104426482, Eucgr.E04241, LOC104436499, LOC104426481, LOC104443950, LOC104427944, LOC104435751, LOC104423606, LOC104453621, Eucgr.D00309, LOC104455916, LOC104430916, LOC104449476, LOC104425640, LOC104423817, Eucgr.B03637, LOC104455915, LOC104445788, LOC104446744, LOC104423814, LOC104451304, LOC104443467, LOC104415033,
Eucgr.B04009, LOC104415527, LOC104455914, LOC104438762, LOC104452995

Solute transport > carrier-mediated transport > CDF superfamily (46):
- LOC104418515 (vacuolar cation/proton exchanger 3)
- LOC104436404 (cation/calcium exchanger 4)
- LOC104446874 (sodium/calcium exchanger NCL2)
- Eucgr.E01089
- Eucgr.F01193
- Eucgr.K03488
- LOC104423254 (vacuolar cation/proton exchanger 3)
- LOC104422265 (zinc transporter 5)
- LOC104433799 (metal tolerance protein 4)
- LOC104451525 (sodium/calcium exchanger NCL2)
- LOC104443324 (cation/calcium exchanger 2)
- Eucgr.E01087
- Eucgr.E01084
- LOC104421855 (metal tolerance protein 11)
- Eucgr.D01642
- LOC104441588 (metal tolerance protein 1)
- Eucgr.L01893
- Eucgr.F01188
- LOC104432686 (metal tolerance protein B)
- LOC104428538 (cation/calcium exchanger 4)
- LOC104443315 (cation/calcium exchanger 1)
- LOC104426734 (metal tolerance protein 2)
- LOC104450685 (metal tolerance protein C4)
- LOC104430086 (sodium/calcium exchanger NCL)
- LOC104445882 (metal tolerance protein C2)
- LOC104443084 (uncharacterized LOC104443084)
- LOC104451035 (metal tolerance protein 10)
- LOC104450941 (cation/calcium exchanger 5)
- LOC104448505 (sodium/calcium exchanger NCL2)
- LOC104451038 (metal tolerance protein 9)
- LOC104444133 (metal tolerance protein 1)
- LOC104446871 (sodium/calcium exchanger NCL1)
- LOC104426769 (magnesium/proton exchanger)
- LOC104425505 (metal tolerance protein 4)
- LOC104451036 (metal tolerance protein 9)
- LOC104446873 (sodium/calcium exchanger NCL2)
- LOC104454262 (metal tolerance protein 11)
- Eucgr.L03257
- LOC104423828 (vacuolar cation/proton exchanger 3)
- Eucgr.L03542
- LOC104448506 (sodium/calcium exchanger NCL)
- LOC104448503 (sodium/calcium exchanger NCL)
- LOC104444138 (metal tolerance protein 1)
- LOC104444130 (metal tolerance protein 1-like)
- LOC104441166 (sodium/calcium exchanger NCL2)
- LOC104432649 (vacuolar cation/proton exchanger 3)
